Organism: Methylacidimicrobium cyclopophantes. Proteins placed by automatic annotation (unreviewed entries).

Sub-pathway: CoA from (R)-pantothenate
Step 1 of 5: pantothenate kinase (EC 2.7.1.33). Genes: coaX (MAMC_01709, A0A5E6MQ01)
  (R)-pantothenate + ATP = (R)-4'-phosphopantothenate + ADP + H(+) [RHEA:16373]
Step 4 of 5: pantetheine-phosphate adenylyltransferase (EC 2.7.7.3). Genes: E2.7.7.3A/coaD/kdtB (MAMC_00046, A0A5E6M7X1)
  (R)-4'-phosphopantetheine + ATP + H(+) = 3'-dephospho-CoA + diphosphate [RHEA:19801]
Step 5 of 5: dephospho-CoA kinase (EC 2.7.1.24). Genes: coaE (MAMC_00505, A0A5E6MAG4)
  3'-dephospho-CoA + ATP = ADP + CoA + H(+) [RHEA:18245]

Pathway: coenzyme A biosynthesis (cofactor biosynthesis) in Methylacidimicrobium cyclopophantes.
